Organism: Kosmotoga arenicorallina S304. Proteins placed by automatic annotation (unreviewed entries).

Sub-pathway: FMN from riboflavin (ATP route)
Step 1 of 1: riboflavin kinase (EC 2.7.1.26); FAD synthase (EC 2.7.7.2). Genes: AT15_01470 (A0A176K0N0)
  riboflavin + ATP = FMN + ADP + H(+) [RHEA:14357]
  FMN + ATP + H(+) = FAD + diphosphate [RHEA:17237]

Pathway: FMN biosynthesis (cofactor biosynthesis) in Kosmotoga arenicorallina S304.
